# Escherichia albertii BIA_5-2

Carbohydrate-active enzymes of this genome, by CAZy family (locus or protein name [GenBank protein]).
Taxonomy ID: 208962
Lineage: cellular organisms; Bacteria; Pseudomonadati; Pseudomonadota; Gammaproteobacteria; Enterobacterales; Enterobacteriaceae; Escherichia
Glycoside Hydrolases (GH) in 41 proteins; GlycosylTransferases (GT) in 38 proteins; Carbohydrate Esterases (CE) in 4 proteins; Carbohydrate-Binding Modules (CBM) in 7 proteins

GH1 (2): PS053_02865 [WDB61481.1]; PS053_09800 (BglA) [WDB62741.1]
GH2 (2): PS053_10875 (EbgA) [WDB62940.1]; PS053_19735 [WDB60420.1]
GH3 (2): PS053_06070 (BglX) [WDB62058.1]; PS053_01100 (NagZ) [WDB61166.1]
GH4 (3): PS053_03710 (CelF) [WDB61636.1]; PS053_21545 [WDB60757.1]; PS053_14130 [WDB59434.1]
GH8 (1): PS053_13150 (BcsZ) [WDB63119.1]
GH13 (2): PS053_17395 (TreC) [WDB60010.1]; PS053_04670 (AmyA) [WDB61804.1]
GH23 (5): PS053_10120 (MltC) [WDB63101.1]; PS053_01430 (EmtA) [WDB61228.1]; PS053_13830 [WDB59378.1]; PS053_08005 (MltF) [WDB62423.1]; PS053_18090 (SltY) [WDB60131.1]
GH23+CBM50+CBM50 (1): PS053_19240 (MltD) [WDB60334.1]
GH24 (2): PS053_21835 (RrrD) [WDB60810.1]; PS053_05590 [WDB61965.1]
GH25 (1): PS053_05915 [WDB62027.1]
GH37 (2): PS053_13095 [WDB59239.1]; PS053_01480 [WDB61238.1]
GH63 (1): PS053_10895 (YgjK) [WDB62943.1]
GH73 (1): PS053_00975 (FlgJ) [WDB61141.1]
GH77 (1): PS053_12460 (MalQ) [WDB59121.1]
GH102 (1): PS053_09285 (MltA) [WDB62647.1]
GH103 (1): PS053_08790 (MltB) [WDB62554.1]
GH104 (2): PS053_00070 [WDB60974.1]; PS053_15380 [WDB59649.1]
GH106 (1): PS053_15915 [WDB59744.1]
GH186 (2): PS053_00825 (MdoG) [WDB63209.1]; PS053_02405 (OpgD) [WDB61403.1]
GHnc (5): PS053_08560 [WDB62516.1]; PS053_09485 [WDB62683.1]; PS053_13370 [WDB59291.1]; PS053_16660 (EtgA) [WDB63152.1]; PS053_01050 (YceG) [WDB61156.1]
GT2 (6): PS053_05335 [WDB61919.1]; PS053_05325 [WDB61917.1]; PS053_13160 (BcsA) [WDB59251.1]; PS053_00830 (MdoH) [WDB61114.1]; PS053_13590 (WaaH) [WDB59333.1]; PS053_06695 (ArnC) [WDB62177.1]
GT4 (3): PS053_13625 [WDB59340.1]; PS053_13650 (WaaB) [WDB59345.1]; PS053_13665 (RfaG) [WDB59348.1]
GT5 (1): PS053_12555 (GlgA) [WDB59139.1]
GT8 (2): PS053_13645 (WaaO) [WDB59344.1]; PS053_13640 (RfaJ) [WDB59343.1]
GT9 (3): PS053_13670 (RfaQ) [WDB59349.1]; PS053_13610 (RfaF) [WDB59337.1]; PS053_13615 (RfaC) [WDB59338.1]
GT19 (1): PS053_19095 (LpxB) [WDB60315.1]
GT20 (1): PS053_04510 (OtsA) [WDB61778.1]
GT26 (1): PS053_14690 (RffM) [WDB59531.1]
GT28 (1): PS053_18595 (MurG) [WDB60223.1]
GT30 (1): PS053_13675 (WaaA) [WDB59350.1]
GT35 (2): PS053_12465 (MalP) [WDB59122.1]; PS053_12550 (GlgP) [WDB59138.1]
GT44 (3): PS053_22785 [WDB63252.1]; PS053_10145 (fragment) [WDB62804.1]; PS053_10150 [WDB62805.1]
GT51 (4): PS053_18905 (MrcB) [WDB60279.1]; PS053_11490 (MtgA) [WDB58942.1]; PS053_07835 (PbpC) [WDB62389.1]; PS053_12350 (MrcA) [WDB59100.1]
GT56 (1): PS053_14680 (RffT) [WDB59529.1]
GT73 (1): PS053_13630 (WaaZ) [WDB59341.1]
GT83 (1): PS053_06710 (ArnT) [WDB62180.1]
GT119 (2): PS053_20885 (MrdB) [WDB60642.1]; PS053_18590 (FtsW) [WDB60222.1]
GT120 (1): PS053_14685 (WzyE) [WDB59530.1]
GT121 (1): PS053_13620 (RfaL) [WDB59339.1]
GT130 (1): PS053_05340 [WDB61920.1]
GTnc (1): PS053_20540 (NrfB) [WDB60574.1]
CE8 (1): PS053_21645 [WDB60777.1]
CE9 (2): PS053_11145 (NagA) [WDB62992.1]; PS053_21125 (NagA) [WDB60681.1]
CE11 (1): PS053_18625 (LpxC) [WDB60229.1]
CBM34+GH13 (1): PS053_19915 (MalZ) [WDB60455.1]
CBM48+GH13 (2): PS053_12565 (GlgX) [WDB59141.1]; PS053_12570 (GlgB) [WDB59142.1]
CBM50 (3): PS053_04345 (MepM) [WDB61751.1]; PS053_09610 (ActS) [WDB62706.1]; PS053_09025 (NlpD) [WDB63093.1]